# RNA polymerase - Flavobacterium sediminis
KEGG pathway fse03020
Organism: Flavobacterium sediminis (Prokaryotes > Bacteria > Bacteroidota > Flavobacterium)
Genes are placed on KEGG's reference pathway by orthology. The organism may not use every step.
Only part of this genome's gene assignments is listed here.
Class: Genetic Information Processing > Transcription

## Genes
* DI487_03835: DNA-directed RNA polymerase subunit alpha [K03040; EC 2.7.7.6]
* rpoB (DI487_10855): DNA-directed RNA polymerase subunit beta [K03043; EC 2.7.7.6]
